Organism: Arabidopsis thaliana
Source: MapMan bin assignment (MapMan store resource 532)

Genes assigned to this bin (3):
- AT4G25740 (RNA binding Plectin/S10 domain-containing protein)
- AT5G52650 (RNA binding Plectin/S10 domain-containing protein)
- RPS10B (RNA binding Plectin/S10 domain-containing protein)

MapMan bin: Protein biosynthesis > ribosome biogenesis > small ribosomal subunit (SSU) > SSU proteome > component eS10
Identifier: 17.1.3.1.13
Parent bin: Protein biosynthesis > ribosome biogenesis > small ribosomal subunit (SSU) > SSU proteome
